EMBL GEMs Chitinophaga pinensis DSM 2588: NAD Metabolism
Organism: Chitinophaga pinensis DSM 2588
6 reactions and 5 genes.
The model file names no subsystems; reactions are grouped by the subsystem or pathway that their identifiers have in BiGG, VMH, KEGG or MetaCyc, so a group may be only a fragment of its pathway.

1. Nicotinate-mononucleotide adenylyltransferase (NADS2), EC 6.3.5.1
   ATP + Deamino-NAD+ + L-Glutamine + H2O -> AMP + L-Glutamate + H+ + NAD+ + Diphosphate  (cytosol)
   Genes: WP_012787893.1 or WP_012794044.1

2. Nicotinate D-ribonucleotide synthase (ATP) (NICRNS), EC 2.7.1.173
   ATP + Nicotinate D-ribonucleoside -> ADP + H+ + Nicotinate D-ribonucleotide  (cytosol)
   Genes: WP_012794169.1

3. Nicotinamide ribonucleotide phosphohydrolase (NMNHYD), EC 3.1.3.5
   H2O + NMN -> Phosphate + N Ribosylnicotinamide C11H15N2O5  (cytosol)
   Genes: WP_012794169.1

4. Purine nucleoside phosphorylase (PNP), EC 2.4.2.1
   Phosphate + N Ribosylnicotinamide C11H15N2O5 <-> H+ + Nicotinamide + Alpha-D-Ribose 1-phosphate  (cytosol)
   Genes: WP_012794168.1

5. NMN synthetase (NMNS), EC 2.4.2.12
   H+ + Nicotinamide + 5-Phospho-alpha-D-ribose 1-diphosphate -> NMN + Diphosphate  (cytosol)
   Genes: WP_012788281.1

6. Nucleotide phosphatase (NP1), EC 2.4.2.1
   H+ + Nicotinate + Alpha-D-Ribose 1-phosphate -> Phosphate + Nicotinate D-ribonucleoside  (cytosol)
   Genes: WP_012794168.1